Pentose phosphate pathway in Aspergillus tanneri

Class: Carbohydrate degradation. Proteins placed by automatic annotation (unreviewed entries).

Sub-pathway: D-ribose 5-phosphate from D-ribulose 5-phosphate (non-oxidative stage)
Step 1 of 1: ribose-5-phosphate isomerase (EC 5.3.1.6). Genes: EYZ11_001847 (A0A4V6RQY1)
  aldehydo-D-ribose 5-phosphate = D-ribulose 5-phosphate [RHEA:14657]

Sub-pathway: D-glyceraldehyde 3-phosphate and beta-D-fructose 6-phosphate from D-ribose 5-phosphate and D-xylulose 5-phosphate (non-oxidative stage)
Step 2 of 3: transaldolase (EC 2.2.1.2). Genes: EYZ11_005288 (A0A4S3JIB8)
  D-sedoheptulose 7-phosphate + D-glyceraldehyde 3-phosphate = D-erythrose 4-phosphate + beta-D-fructose 6-phosphate [RHEA:17053]

Sub-pathway: D-ribulose 5-phosphate from D-glucose 6-phosphate (oxidative stage)
Step 1 of 3: glucose-6-phosphate dehydrogenase (NADP(+)) (EC 1.1.1.49); glucose-6-phosphate dehydrogenase [NAD(P)(+)] (EC 1.1.1.363). Genes: EYZ11_002525 (A0A4S3JQL3)
  D-glucose 6-phosphate + NADP(+) = 6-phospho-D-glucono-1,5-lactone + NADPH + H(+) [RHEA:15841]
Step 2 of 3: 6-phosphogluconolactonase (EC 3.1.1.31). Genes: EYZ11_003205 (A0A4V3UQ16)
  6-phospho-D-glucono-1,5-lactone + H2O = 6-phospho-D-gluconate + H(+) [RHEA:12556]
Step 3 of 3: phosphogluconate dehydrogenase (NADP(+)-dependent, decarboxylating) (EC 1.1.1.44). Genes: EYZ11_001371 (A0A4V3UQI2)
  6-phospho-D-gluconate + NADP(+) = D-ribulose 5-phosphate + CO2 + NADPH [RHEA:10116]

Sub-pathway: D-xylulose 5-phosphate from D-ribulose 5-phosphate (non-oxidative stage)
Step 1 of 1: ribulose-phosphate 3-epimerase (EC 5.1.3.1). Genes: EYZ11_001986 (A0A4S3JS60)
  D-ribulose 5-phosphate = D-xylulose 5-phosphate [RHEA:13677]
